# Photosynthesis > photophosphorylation > photosystem II > assembly > HCF244-OHP assembly factor complex > scaffold component HCF244

Organism: Lotus japonicus
Source: MapMan bin assignment (MapMan store resource 543)

Genes assigned to this bin (1):
- lotjagi1g1v0556200

Identifier: 1.1.1.3.7.1
Parent bin: Photosynthesis > photophosphorylation > photosystem II > assembly > HCF244-OHP assembly factor complex
